Organism: Bifidobacterium callitrichos. Proteins placed by automatic annotation (unreviewed entries).

Sub-pathway: XMP from IMP
Step 1 of 1: IMP dehydrogenase (EC 1.1.1.205). Genes: guaB (CPA40_02650, A0A2T3GBN3)
  IMP + NAD(+) + H2O = XMP + NADH + H(+) [RHEA:11708]

Pathway: XMP biosynthesis via de novo pathway (purine metabolism) in Bifidobacterium callitrichos.
